Phosphatidylglycerol biosynthesis in Elsinoe australis

Class: Phospholipid metabolism. Proteins placed by automatic annotation (unreviewed entries).

Sub-pathway: phosphatidylglycerol from CDP-diacylglycerol
Step 1 of 2: CDP-diacylglycerol--glycerol-3-phosphate 1-phosphatidyltransferase (EC 2.7.8.5). Genes: B9Z65_6143 (A0A2P8A7S9)
  a CDP-1,2-diacyl-sn-glycerol + sn-glycerol 3-phosphate = a 1,2-diacyl-sn-glycero-3-phospho-(1'-sn-glycero-3'-phosphate) + CMP + H(+) [RHEA:12593]
